# Protein biosynthesis > aminoacyl-tRNA synthetase activities > proline-tRNA ligase

Organism: Davidia involucrata
Source: MapMan bin assignment (PLAZA 5.0)

Genes assigned to this bin (4):
Dinv12081, Dinv28396, Dinv29495, Dinv33171

Identifier: 17.2.17
Parent bin: Protein biosynthesis > aminoacyl-tRNA synthetase activities
